Asparagine biosynthesis in Parachlamydia acanthamoebae UV-7

Genome GCF_000253035.1 (Chlamydiota); 1 of 2 orthologous groups present.

- AsnB, Asparagine synthetase B (glutamine-hydrolyzing) (COG0367; EC 6.3.5.4): PUV_RS05990 (WP_013924858.1, 632 aa), PUV_RS12770 (WP_013925741.1, 647 aa)
Not found in this genome: AsnA (COG2502)
